Phenazine biosynthesis - Achromobacter veterisilvae
KEGG pathway avh00405
Organism: Achromobacter veterisilvae (Prokaryotes > Bacteria > Betaproteobacteria > Achromobacter)
Derived from the reference map by orthology, which does not show that the pathway is active here.
Only part of this genome's gene assignments is listed here.
Class: Metabolism > Biosynthesis of other secondary metabolites

Reactions
  Chorismate => Anthranilate. Chorismate + L-Glutamine <=> Anthranilate + Pyruvate + L-Glutamate (R00986, EC 4.1.3.27). Catalysed by anthranilate synthase component I: trpE (WHX56_06650).
